EMBL GEMs Methylacidiphilum fumariolicum SolV: Transport, Inner Membrane
Organism: Methylacidiphilum fumariolicum SolV
78 reactions and 17 genes.
The model file names no subsystems; reactions are grouped by the subsystem or pathway that their identifiers have in BiGG, VMH, KEGG or MetaCyc, so a group may be only a fragment of its pathway.

1. 1,2 diacylglycerol transport via flipping (periplasm to cytoplasm, n-C16:0)
   1,2-Diacyl-sn-glycerol (dihexadecanoyl, n-C16:0) [periplasm] => 1,2-Diacyl-sn-glycerol (dihexadecanoyl, n-C16:0) [cytosol]

2. 1,2 diacylglycerol transport via flipping (periplasm to cytoplasm, n-C16:1)
   1,2-Diacyl-sn-glycerol (dihexadec-9-enoyl, n-C16:1) [periplasm] => 1,2-Diacyl-sn-glycerol (dihexadec-9-enoyl, n-C16:1) [cytosol]

3. 1,2 diacylglycerol transport via flipping (periplasm to cytoplasm, n-C18:0)
   1,2-Diacyl-sn-glycerol (dioctadecanoyl, n-C18:0) [periplasm] => 1,2-Diacyl-sn-glycerol (dioctadecanoyl, n-C18:0) [cytosol]

4. 1,2 diacylglycerol transport via flipping (periplasm to cytoplasm, n-C18:1)
   1,2-Diacyl-sn-glycerol (dioctadec-11-enoyl, n-C18:1) [periplasm] => 1,2-Diacyl-sn-glycerol (dioctadec-11-enoyl, n-C18:1) [cytosol]

5. 2-Acyl-sn-glycero-3-phosphoethanolamine (n-C12:0) transporter via facilitated diffusion (periplasm)
   2-Acyl-sn-glycero-3-phosphoethanolamine (n-C12:0) [periplasm] => 2-Acyl-sn-glycero-3-phosphoethanolamine (n-C12:0) [cytosol]

6. 2-Acyl-sn-glycero-3-phosphoethanolamine (n-C14:0) transporter via facilitated diffusion (periplasm)
   2-Acyl-sn-glycero-3-phosphoethanolamine (n-C14:0) [periplasm] => 2-Acyl-sn-glycero-3-phosphoethanolamine (n-C14:0) [cytosol]

7. 2-Acyl-sn-glycero-3-phosphoethanolamine (n-C14:1) transporter via facilitated diffusion (periplasm)
   2-Acyl-sn-glycero-3-phosphoethanolamine (n-C14:1) [periplasm] => 2-Acyl-sn-glycero-3-phosphoethanolamine (n-C14:1) [cytosol]

8. 2-Acyl-sn-glycero-3-phosphoethanolamine (n-C18:1) transporter via facilitated diffusion (periplasm)
   2-Acyl-sn-glycero-3-phosphoethanolamine (n-C18:1) [periplasm] => 2-Acyl-sn-glycero-3-phosphoethanolamine (n-C18:1) [cytosol]

9. 2-Acyl-sn-glycero-3-phosphoglycerol (n-C12:0) transporter via facilitated diffusion (periplasm)
   2-Acyl-sn-glycero-3-phosphoglycerol (n-C12:0) [periplasm] => 2-Acyl-sn-glycero-3-phosphoglycerol (n-C12:0) [cytosol]

10. 2-Acyl-sn-glycero-3-phosphoglycerol (n-C14:0) transporter via facilitated diffusion (periplasm)
   2-Acyl-sn-glycero-3-phosphoglycerol (n-C14:0) [periplasm] => 2-Acyl-sn-glycero-3-phosphoglycerol (n-C14:0) [cytosol]

11. 2-Acyl-sn-glycero-3-phosphoglycerol (n-C14:1) transporter via facilitated diffusion (periplasm)
   2-Acyl-sn-glycero-3-phosphoglycerol (n-C14:1) [periplasm] => 2-Acyl-sn-glycero-3-phosphoglycerol (n-C14:1) [cytosol]

12. 2-Acyl-sn-glycero-3-phosphoglycerol (n-C16:0) transporter via facilitated diffusion (periplasm)
   2-Acyl-sn-glycero-3-phosphoglycerol (n-C16:0) [periplasm] => 2-Acyl-sn-glycero-3-phosphoglycerol (n-C16:0) [cytosol]

13. 2-Acyl-sn-glycero-3-phosphoglycerol (n-C16:1) transporter via facilitated diffusion (periplasm)
   2-Acyl-sn-glycero-3-phosphoglycerol (n-C16:1) [periplasm] => 2-Acyl-sn-glycero-3-phosphoglycerol (n-C16:1) [cytosol]

14. 2-Acyl-sn-glycero-3-phosphoglycerol (n-C18:0) transporter via facilitated diffusion (periplasm)
   2-Acyl-sn-glycero-3-phosphoglycerol (n-C18:0) [periplasm] => 2-Acyl-sn-glycero-3-phosphoglycerol (n-C18:0) [cytosol]

15. 2-Acyl-sn-glycero-3-phosphoglycerol (n-C18:1) transporter via facilitated diffusion (periplasm)
   2-Acyl-sn-glycero-3-phosphoglycerol (n-C18:1) [periplasm] => 2-Acyl-sn-glycero-3-phosphoglycerol (n-C18:1) [cytosol]

16. Na+/Acetate symport (periplasm)
   Acetate [periplasm] + Sodium [periplasm] <=> Acetate [cytosol] + Sodium [cytosol]

17. Arginine/agmatine antiport (periplasm)
   Agmatine [cytosol] + L-Arginine [periplasm] <=> L-Arginine [cytosol] + Agmatine [periplasm]

18. Arsenite transporter via sodium antiport (periplasm)
   Arsenite [cytosol] + Sodium [periplasm] => Sodium [cytosol] + Arsenite [periplasm]
   Genes: WP_009059279.1

19. Butyrate transport via proton symport, reversible (periplasm)
   Butyrate (n-C4:0) [periplasm] + H+ [periplasm] <=> Butyrate (n-C4:0) [cytosol] + H+ [cytosol]

20. Cadmium (Cd+2) transport out via proton antiport (periplasm)
   Cadmium [cytosol] + H+ [periplasm] + Potassium [periplasm] => H+ [cytosol] + Potassium [cytosol] + Cadmium [periplasm]
   Genes: WP_009058219.1 and WP_009058273.1 and WP_009059304.1 and WP_009060488.1

21. CO2 transporter via diffusion (periplasm)
   CO2 [periplasm] <=> CO2 [cytosol]
   Genes: none (spontaneous)

22. Cobalt transport out via proton antiporter (periplasm)
   Co2+ [cytosol] + H+ [periplasm] + Potassium [periplasm] => H+ [cytosol] + Potassium [cytosol] + Co2+ [periplasm]
   Genes: WP_009058219.1 and WP_009058273.1 and WP_009059304.1 and WP_009060488.1

23. Ethanol reversible transport via diffusion (periplasm)
   Ethanol [periplasm] <=> Ethanol [cytosol]
   Genes: none (spontaneous)

24. Iron(II) transport out via antiport (periplasm)
   Fe2+ [cytosol] + H+ [periplasm] + Potassium [periplasm] => H+ [cytosol] + Potassium [cytosol] + Fe2+ [periplasm]
   Genes: WP_009058219.1 and WP_009058273.1 and WP_009059304.1 and WP_009060488.1

25. Enterochelin transport (secretion)
   Enterochelin [cytosol] + H+ [periplasm] => H+ [cytosol] + Enterochelin [periplasm]

26. D-galactose transport in via proton symport (periplasm)
   D-Galactose [periplasm] + H+ [periplasm] => D-Galactose [cytosol] + H+ [cytosol]

27. D-glucuronate transport via proton symport, reversible (periplasm)
   D-Glucuronate [periplasm] + H+ [periplasm] <=> D-Glucuronate [cytosol] + H+ [cytosol]

28. Glycerol transport via channel (periplasm)
   Glycerol [cytosol] <=> Glycerol [periplasm]
   Genes: none (spontaneous)

29. Guanine transport via diffusion (periplasm)
   Guanine [periplasm] <=> Guanine [cytosol]

30. H2O transport via diffusion (periplasm)
   H2O [periplasm] <=> H2O [cytosol]
   Genes: WP_009060588.1 (can also be spontaneous)

31. Hydrogen transport diffusion (periplasm)
   H2 [periplasm] <=> H2 [cytosol]
   Genes: none (spontaneous)

32. Hexanoate transport via proton symport, reversible (periplasm)
   H+ [periplasm] + Hexanoate (n-C6:0) [periplasm] <=> H+ [cytosol] + Hexanoate (n-C6:0) [cytosol]

33. Hypoxanthine transport (periplasm)
   Hypoxanthine [periplasm] <=> Hypoxanthine [cytosol]

34. L-isoleucine reversible transport via proton symport (periplasm)
   H+ [periplasm] + L-Isoleucine [periplasm] <=> H+ [cytosol] + L-Isoleucine [cytosol]

35. KDO(2)-lipid IV A transport via ABC system (periplasm)
   ATP [cytosol] + H2O [cytosol] + KDO(2)-lipid IV(A) [cytosol] => ADP [cytosol] + H+ [cytosol] + Phosphate [cytosol] + KDO(2)-lipid IV(A) [periplasm]
   Genes: WP_009058333.1

36. Methanol reversible transport via diffusion (periplasm)
   Methanol [periplasm] <=> Methanol [cytosol]
   Genes: none (spontaneous)

37. Manganese (Mn+2) transport in via proton symport (periplasm)
   H+ [periplasm] + Mn2+ [periplasm] => H+ [cytosol] + Mn2+ [cytosol]
   Genes: WP_009058726.1

38. Methanesulfonate transport via ABC system (periplasm)
   ATP [cytosol] + H2O [cytosol] + Methanesulfonate [periplasm] => ADP [cytosol] + H+ [cytosol] + Methanesulfonate [cytosol] + Phosphate [cytosol]

39. Nickel transport out via antiport (periplasm)
   Nickel [cytosol] + H+ [periplasm] + Potassium [periplasm] => H+ [cytosol] + Potassium [cytosol] + Nickel [periplasm]
   Genes: WP_009058219.1 and WP_009058273.1 and WP_009059304.1 and WP_009060488.1

40. Oxalate:Formate antiporter (periplasm)
   Formate [cytosol] + Oxalate [periplasm] <=> Oxalate [cytosol] + Formate [periplasm]

41. Phosphatidate transport via ABC system (n-C16:0, periplasm)
   ATP [cytosol] + H2O [cytosol] + 1,2-dihexadecanoyl-sn-glycerol 3-phosphate [cytosol] => ADP [cytosol] + H+ [cytosol] + Phosphate [cytosol] + 1,2-dihexadecanoyl-sn-glycerol 3-phosphate [periplasm]
   Genes: WP_009058333.1

42. Phosphatidate transport via ABC system (n-C16:1, periplasm)
   ATP [cytosol] + H2O [cytosol] + 1,2-dihexadec-9-enoyl-sn-glycerol 3-phosphate [cytosol] => ADP [cytosol] + H+ [cytosol] + Phosphate [cytosol] + 1,2-dihexadec-9-enoyl-sn-glycerol 3-phosphate [periplasm]
   Genes: WP_009058333.1

43. Phosphatidylethanolamine transport via ABC system (n-C12:0, periplasm)
   ATP [cytosol] + H2O [cytosol] + Phosphatidylethanolamine (didodecanoyl, n-C12:0) [cytosol] => ADP [cytosol] + H+ [cytosol] + Phosphate [cytosol] + Phosphatidylethanolamine (didodecanoyl, n-C12:0) [periplasm]
   Genes: WP_009058333.1 or WP_009058441.1

44. Phosphatidylethanolamine transport via ABC system (n-C14:0, periplasm)
   ATP [cytosol] + H2O [cytosol] + Phosphatidylethanolamine (ditetradecanoyl, n-C14:0) [cytosol] => ADP [cytosol] + H+ [cytosol] + Phosphate [cytosol] + Phosphatidylethanolamine (ditetradecanoyl, n-C14:0) [periplasm]
   Genes: WP_009058333.1

45. Phosphatidylethanolamine transport via ABC system (n-C14:1, periplasm)
   ATP [cytosol] + H2O [cytosol] + Phosphatidylethanolamine (ditetradec-7-enoyl, n-C14:1) [cytosol] => ADP [cytosol] + H+ [cytosol] + Phosphate [cytosol] + Phosphatidylethanolamine (ditetradec-7-enoyl, n-C14:1) [periplasm]
   Genes: WP_009058333.1

46. Phosphatidylethanolamine transport via ABC system (n-C16:0, periplasm)
   ATP [cytosol] + H2O [cytosol] + Phosphatidylethanolamine (dihexadecanoyl, n-C16:0) [cytosol] => ADP [cytosol] + H+ [cytosol] + Phosphate [cytosol] + Phosphatidylethanolamine (dihexadecanoyl, n-C16:0) [periplasm]
   Genes: WP_009058333.1 or WP_009058441.1

47. Phosphatidylethanolamine transport via ABC system (n-C16:1, periplasm)
   ATP [cytosol] + H2O [cytosol] + Phosphatidylethanolamine (dihexadec-9enoyl, n-C16:1) [cytosol] => ADP [cytosol] + H+ [cytosol] + Phosphate [cytosol] + Phosphatidylethanolamine (dihexadec-9enoyl, n-C16:1) [periplasm]
   Genes: WP_009058333.1 or WP_009058441.1

48. Phosphatidylethanolamine transport via ABC system (n-C18:0, periplasm)
   ATP [cytosol] + H2O [cytosol] + Phosphatidylethanolamine (dioctadecanoyl, n-C18:0) [cytosol] => ADP [cytosol] + H+ [cytosol] + Phosphate [cytosol] + Phosphatidylethanolamine (dioctadecanoyl, n-C18:0) [periplasm]
   Genes: WP_009058333.1 or WP_009058441.1

49. Phosphatidylethanolamine transport via ABC system (n-C18:1, periplasm)
   ATP [cytosol] + H2O [cytosol] + Phosphatidylethanolamine (dioctadec-11-enoyl, n-C18:1) [cytosol] => ADP [cytosol] + H+ [cytosol] + Phosphate [cytosol] + Phosphatidylethanolamine (dioctadec-11-enoyl, n-C18:1) [periplasm]
   Genes: WP_009058333.1 or WP_009058441.1

50. Phosphatidylglycerol transport via ABC system (n-C12:0, periplasm)
   ATP [cytosol] + H2O [cytosol] + Phosphatidylglycerol (didodecanoyl, n-C12:0) [cytosol] => ADP [cytosol] + H+ [cytosol] + Phosphate [cytosol] + Phosphatidylglycerol (didodecanoyl, n-C12:0) [periplasm]
   Genes: WP_009058333.1

51. Phosphatidylglycerol transport via ABC system (n-C14:0, periplasm)
   ATP [cytosol] + H2O [cytosol] + Phosphatidylglycerol (ditetradecanoyl, n-C14:0) [cytosol] => ADP [cytosol] + H+ [cytosol] + Phosphate [cytosol] + Phosphatidylglycerol (ditetradecanoyl, n-C14:0) [periplasm]
   Genes: WP_009058333.1

52. Phosphatidylglycerol transport via ABC system (n-C14:1, periplasm)
   ATP [cytosol] + H2O [cytosol] + Phosphatidylglycerol (ditetradec-7-enoyl, n-C14:1) [cytosol] => ADP [cytosol] + H+ [cytosol] + Phosphate [cytosol] + Phosphatidylglycerol (ditetradec-7-enoyl, n-C14:1) [periplasm]
   Genes: WP_009058333.1

53. Phosphatidylglycerol transport via ABC system (n-C16:0, periplasm)
   ATP [cytosol] + H2O [cytosol] + Phosphatidylglycerol (dihexadecanoyl, n-C16:0) [cytosol] => ADP [cytosol] + H+ [cytosol] + Phosphate [cytosol] + Phosphatidylglycerol (dihexadecanoyl, n-C16:0) [periplasm]
   Genes: WP_009058333.1

54. Phosphatidylglycerol transport via ABC system (n-C16:1, periplasm)
   ATP [cytosol] + H2O [cytosol] + Phosphatidylglycerol (dihexadec-9-enoyl, n-C16:1) [cytosol] => ADP [cytosol] + H+ [cytosol] + Phosphate [cytosol] + Phosphatidylglycerol (dihexadec-9-enoyl, n-C16:1) [periplasm]
   Genes: WP_009058333.1

55. Phosphatidylglycerol transport via ABC system (n-C18:0, periplasm)
   ATP [cytosol] + H2O [cytosol] + Phosphatidylglycerol (dioctadecanoyl, n-C18:0) [cytosol] => ADP [cytosol] + H+ [cytosol] + Phosphate [cytosol] + Phosphatidylglycerol (dioctadecanoyl, n-C18:0) [periplasm]
   Genes: WP_009058333.1

56. Phosphatidylglycerol transport via ABC system (n-C18:1, periplasm)
   ATP [cytosol] + H2O [cytosol] + Phosphatidylglycerol (dioctadec-11-enoyl, n-C18:1) [cytosol] => ADP [cytosol] + H+ [cytosol] + Phosphate [cytosol] + Phosphatidylglycerol (dioctadec-11-enoyl, n-C18:1) [periplasm]
   Genes: WP_009058333.1

57. Phosphatidylglycerophosphate transport via ABC system (n-C12:0, periplasm)
   ATP [cytosol] + H2O [cytosol] + Phosphatidylglycerophosphate (didodecanoyl, n-C12:0) [cytosol] => ADP [cytosol] + H+ [cytosol] + Phosphate [cytosol] + Phosphatidylglycerophosphate (didodecanoyl, n-C12:0) [periplasm]
   Genes: WP_009058333.1 or WP_009058441.1

58. Phosphatidylglycerophosphate transport via ABC system (n-C14:0, periplasm)
   ATP [cytosol] + H2O [cytosol] + Phosphatidylglycerophosphate (ditetradecanoyl, n-C14:0) [cytosol] => ADP [cytosol] + H+ [cytosol] + Phosphate [cytosol] + Phosphatidylglycerophosphate (ditetradecanoyl, n-C14:0) [periplasm]
   Genes: WP_009058333.1

59. Phosphatidylglycerophosphate transport via ABC system (n-C14:1, periplasm)
   ATP [cytosol] + H2O [cytosol] + Phosphatidylglycerophosphate (ditetradec-7-enoyl, n-C14:1) [cytosol] => ADP [cytosol] + H+ [cytosol] + Phosphate [cytosol] + Phosphatidylglycerophosphate (ditetradec-7-enoyl, n-C14:1) [periplasm]
   Genes: WP_009058333.1

60. Phosphatidylglycerophosphate transport via ABC system (n-C16:0, periplasm)
   ATP [cytosol] + H2O [cytosol] + Phosphatidylglycerophosphate (dihexadecanoyl, n-C16:0) [cytosol] => ADP [cytosol] + H+ [cytosol] + Phosphate [cytosol] + Phosphatidylglycerophosphate (dihexadecanoyl, n-C16:0) [periplasm]
   Genes: WP_009058333.1 or WP_009058441.1

61. Phosphatidylglycerophosphate transport via ABC system (n-C16:1, periplasm)
   ATP [cytosol] + H2O [cytosol] + Phosphatidylglycerophosphate (dihexadec-9-enoyl, n-C16:1) [cytosol] => ADP [cytosol] + H+ [cytosol] + Phosphate [cytosol] + Phosphatidylglycerophosphate (dihexadec-9-enoyl, n-C16:1) [periplasm]
   Genes: WP_009058333.1 or WP_009058441.1

62. Phosphatidylglycerophosphate transport via ABC system (n-C18:0, periplasm)
   ATP [cytosol] + H2O [cytosol] + Phosphatidylglycerophosphate (dioctadecanoyl, n-C18:0) [cytosol] => ADP [cytosol] + H+ [cytosol] + Phosphate [cytosol] + Phosphatidylglycerophosphate (dioctadecanoyl, n-C18:0) [periplasm]
   Genes: WP_009058333.1 or WP_009058441.1

63. Phosphatidylglycerophosphate transport via ABC system (n-C18:1, periplasm)
   ATP [cytosol] + H2O [cytosol] + Phosphatidylglycerophosphate (dioctadec-11-enoyl, n-C18:1) [cytosol] => ADP [cytosol] + H+ [cytosol] + Phosphate [cytosol] + Phosphatidylglycerophosphate (dioctadec-11-enoyl, n-C18:1) [periplasm]
   Genes: WP_009058333.1 or WP_009058441.1

64. Protoheme transport via ABC system (periplasm), EC 3.6.3.41
   ATP [cytosol] + H2O [cytosol] + Protoheme [cytosol] => ADP [cytosol] + H+ [cytosol] + Phosphate [cytosol] + Protoheme [periplasm]
   Genes: WP_009060337.1 and WP_009060339.1 and WP_009060341.1

65. Inorganic diphosphatase (one proton translocation) (periplasm), EC 3.6.1.1
   H2O [cytosol] + Diphosphate [cytosol] => 2 Phosphate [cytosol] + H+ [periplasm]
   Genes: WP_045086810.1

66. Na+/Propionate symporter (periplasm)
   Sodium [periplasm] + Propionate (n-C3:0) [periplasm] => Sodium [cytosol] + Propionate (n-C3:0) [cytosol]

67. Pyridoxamine import
   Pyridoxamine [periplasm] => Pyridoxamine [cytosol]

68. Pyruvate reversible transport via proton symport (periplasm)
   H+ [periplasm] + Pyruvate [periplasm] <=> H+ [cytosol] + Pyruvate [cytosol]

69. D Tartrate facilitated transport periplasm
   D-tartrate [periplasm] <=> D-tartrate [cytosol]

70. Taurine transport via ABC system (periplasm), EC 3.6.3.36
   ATP [cytosol] + H2O [cytosol] + Taurine [periplasm] => ADP [cytosol] + H+ [cytosol] + Phosphate [cytosol] + Taurine [cytosol]

71. Toluene transport via diffusion
   Toluene [periplasm] <=> Toluene [cytosol]

72. UHBZ1t LPAREN pp RPAREN
   H+ [periplasm] + 4-Hydroxybenzoate [periplasm] <=> 4-Hydroxybenzoate [cytosol] + H+ [cytosol]

73. L-valine reversible transport via proton symport (periplasm)
   H+ [periplasm] + L-Valine [periplasm] <=> H+ [cytosol] + L-Valine [cytosol]

74. Zinc transport out via antiport (periplasm)
   Zinc [cytosol] + H+ [periplasm] + Potassium [periplasm] => H+ [cytosol] + Potassium [cytosol] + Zinc [periplasm]
   Genes: WP_009058219.1 and WP_009058273.1 and WP_009059304.1 and WP_009060488.1

75. Arsenate reversible transport via symport (periplasm)
   H+ [periplasm] + Arsenate [periplasm] <=> Arsenate [cytosol] + H+ [cytosol]

76. Arsenate transporter via sodium antiport (periplasm)
   Arsenate [cytosol] + Sodium [periplasm] => Sodium [cytosol] + Arsenate [periplasm]
   Genes: WP_009059279.1

77. Indole transport via proton symport, irreversible (periplasm)
   H+ [cytosol] + Indole [cytosol] => H+ [periplasm] + Indole [periplasm]
   Genes: WP_009060852.1 or (WP_009058273.1 and WP_009058455.1) or (WP_009058455.1 and WP_009061006.1) or (WP_009058273.1 and WP_009058455.1 and WP_009060853.1)

78. Indole transport via proton symport, reversible (periplasm)
   H+ [periplasm] + Indole [periplasm] <=> H+ [cytosol] + Indole [cytosol]

Genes: WP_009059279.1, WP_009058219.1, WP_009058273.1, WP_009059304.1, WP_009060488.1, WP_009060588.1, WP_009060852.1, WP_009058455.1, WP_009061006.1, WP_009060853.1, WP_009058333.1, WP_009058726.1, WP_009058441.1, WP_009060337.1, WP_009060339.1, WP_009060341.1, WP_045086810.1